Amino acid metabolism > biosynthesis > serine family > cysteine > O-acetylserine sulfydrylase (OASS)
Oryza sativa ssp. japonica, MapMan bin assignment (PLAZA 5.0)

Identifier: 4.1.4.2.2
Parent bin: Amino acid metabolism > biosynthesis > serine family > cysteine

Genes assigned to this bin (3):
- LOC4327819 (cysteine synthase)
- LOC4334101 (cysteine synthase-like)
- LOC4352839 (cysteine synthase-like)
